A KEGG organism pathway
Organism: Desulfosarcina variabilis (Prokaryotes > Bacteria > Thermodesulfobacteriota > Desulfosarcina)
Projected from a reference pathway through KEGG orthologs, so not all of it need apply to this organism.
Only part of this genome's gene assignments is listed here.

Reactions
NADP+ => NADPH. Isocitrate + NADP+ <=> 2-Oxoglutarate + CO2 + NADPH + H+ (R00267, EC 1.1.1.42). Catalysed by isocitrate dehydrogenase: Dvar_15210, Dvar_58720.

Name of this pathway: Glutathione metabolism - Desulfosarcina variabilis
KEGG pathway dvr00480
Class: Metabolism > Metabolism of other amino acids
